Lipopolysaccharide Biosynthesis / Recycling in Kordiimonas gwangyangensis DSM 19435 JCM 12864
Subsystem of EMBL GEMs Kordiimonas gwangyangensis DSM 19435 JCM 12864, a genome-scale metabolic model of Kordiimonas gwangyangensis DSM 19435 JCM 12864. It holds 32 reactions and 11 genes.
The model file names no subsystems; reactions are grouped by the subsystem or pathway that their identifiers have in BiGG, VMH, KEGG or MetaCyc, so a group may be only a fragment of its pathway.

1. 3-deoxy -D-manno-octulosonic -acid 8-phosphate synthase (KDOPS), EC 2.5.1.55
   D-Arabinose 5-phosphate + H2O + Phosphoenolpyruvate → 3-Deoxy-D-manno-octulosonate 8-phosphate + Phosphate  (cytosol)
   Genes: WP_020397830.1

2. 3-deoxy-manno-octulosonate-8-phosphatase (KDOPP), EC 3.1.3.45
   H2O + 3-Deoxy-D-manno-octulosonate 8-phosphate → 3-Deoxy-D-manno-2-octulosonate + Phosphate  (cytosol)
   Genes: WP_020397829.1

3. 3-deoxy-manno-octulosonate cytidylyltransferase (KDOCT2), EC 2.7.7.38
   CTP + 3-Deoxy-D-manno-2-octulosonate → CMP-3-deoxy-D-manno-octulosonate + Diphosphate  (cytosol)
   Genes: WP_020397828.1

4. 3-deoxy-D-manno-octulosonic acid transferase (MOAT), EC 2.4.99.12
   CMP-3-deoxy-D-manno-octulosonate + 2,3,2'3'-Tetrakis(beta-hydroxymyristoyl)-D-glucosaminyl-1,6-beta-D-glucosamine 1,4'-bisphosphate → CMP + H+ + KDO-lipid IV(A)  (cytosol)

5. 3-deoxy-D-manno-octulosonic acid transferase (MOAT2), EC 2.4.99.13
   CMP-3-deoxy-D-manno-octulosonate + KDO-lipid IV(A) → CMP + H+ + KDO(2)-lipid IV(A)  (cytosol)

6. Endotoxin Synthesis (lauroyl transferase) (EDTXS1), EC 2.3.1.241
   Dodecanoyl-ACP (n-C12:0ACP) + KDO(2)-lipid IV(A) → Acyl carrier protein + KDO(2)-lipid IV(A) with laurate  (cytosol)

7. UDP-N-acetylglucosamine acyltransferase (UAGAAT), EC 2.3.1.129
   (R)-3-Hydroxytetradecanoyl-[acyl-carrier protein] + UDP-N-acetyl-D-glucosamine ⇌ Acyl carrier protein + UDP-3-O-(3-hydroxytetradecanoyl)-N-acetylglucosamine  (cytosol)

8. UDP-3-O-acetylglucosamine deacetylase (UHGADA), EC 3.5.1.108
   H2O + UDP-3-O-(3-hydroxytetradecanoyl)-N-acetylglucosamine → Acetate + UDP-3-O-(3-hydroxytetradecanoyl)-D-glucosamine  (cytosol)

9. UDP-3-O-(3-hydroxymyristoyl)glucosamine acyltransferase (U23GAAT), EC 2.3.1.191
   (R)-3-Hydroxytetradecanoyl-[acyl-carrier protein] + UDP-3-O-(3-hydroxytetradecanoyl)-D-glucosamine → Acyl carrier protein + H+ + UDP-2,3-bis(3-hydroxytetradecanoyl)glucosamine  (cytosol)

10. Lipid A disaccaride synthase (LPADSS), EC 2.4.1.182
   2,3-Bis(3-hydroxytetradecanoyl)-beta-D-glucosaminyl 1-phosphate + UDP-2,3-bis(3-hydroxytetradecanoyl)glucosamine → H+ + Lipid A Disaccharide + UDP  (cytosol)

11. Tetraacyldisaccharide 4'kinase (TDSK), EC 2.7.1.130
   ATP + Lipid A Disaccharide → ADP + H+ + 2,3,2'3'-Tetrakis(beta-hydroxymyristoyl)-D-glucosaminyl-1,6-beta-D-glucosamine 1,4'-bisphosphate  (cytosol)

12. UDP-sugar hydrolase (USHD), EC 3.6.1.54
   H2O + UDP-2,3-bis(3-hydroxytetradecanoyl)glucosamine → 2 H+ + 2,3-Bis(3-hydroxytetradecanoyl)-beta-D-glucosaminyl 1-phosphate + UMP  (cytosol)
   Genes: WP_020398001.1

13. Endotoxin Synthesis (myristoyl transferase) (EDTXS2), EC 2.3.1.243
   KDO(2)-lipid IV(A) with laurate + Myristoyl-ACP (n-C14:0ACP) → Acyl carrier protein + KDO(2)-lipid (A)  (cytosol)

14. Heptosyltransferase I (LPS core synthesis) (HEPT1), EC 2.4
   ADP-L-glycero-D-manno-heptose + KDO(2)-lipid (A) → ADP + H+ + Heptosyl-kdo2-lipidA  (cytosol)

15. Heptosyltransferase II (LPS core synthesis) (HEPT2), EC 2
   ADP-L-glycero-D-manno-heptose + Heptosyl-kdo2-lipidA → ADP + H+ + Heptosyl-heptosyl-kdo2-lipidA  (cytosol)
   Genes: WP_020401512.1

16. LPS heptose kinase I (LPS core synthesis) (HEPK1)
   ATP + Heptosyl-heptosyl-kdo2-lipidA → ADP + H+ + Phospho-heptosyl-heptosyl-kdo2-lipidA  (cytosol)

17. Heptosyltransferase III (LPS core synthesis) (HEPT3)
   ADP-L-glycero-D-manno-heptose + Phospho-heptosyl-heptosyl-kdo2-lipidA → ADP + H+ + Heptosyl-phospho-heptosyl-heptosyl-kdo2-lipidA  (cytosol)

18. LPS heptose kinase II (LPS core synthesis) (HEPK2)
   ATP + Heptosyl-phospho-heptosyl-heptosyl-kdo2-lipidA → ADP + H+ + Phospho-heptosyl-phospho-heptosyl-heptosyl-kdo2-lipidA  (cytosol)

19. 3-deoxy-D-manno-octulosonic acid transferase III (LPS core biosynthesis) (MOAT3C)
   CMP-3-deoxy-D-manno-octulosonate + Phospho-heptosyl-phospho-heptosyl-heptosyl-kdo2-lipidA → CMP + H+ + Kdo-phospho-heptosyl-phospho-heptosyl-heptosyl-kdo2-lipidA  (cytosol)

20. Rhamnosyltransferase I (LPS core biosynthesis) (RHAT1)
   DTDP-L-rhamnose + Kdo-phospho-heptosyl-phospho-heptosyl-heptosyl-kdo2-lipidA → DTDP + H+ + Inner core oligosaccharide lipid A (E coli)  (cytosol)

21. Glucosyltransferase I (LPS core synthesis) (GLCTR1)
   Inner core oligosaccharide lipid A (E coli) + UDPglucose → Glucosyl-inner core oligosaccharide lipid A + H+ + UDP  (cytosol)

22. Galactosyltransferase I (LPS core synthesis) (GALT1)
   Glucosyl-inner core oligosaccharide lipid A + UDPglucose → Galactosyl-glucosyl-inner core oligosaccharide lipid A + H+ + UDP  (cytosol)

23. Glucosyltransferase II (LPS core synthesis) (GLCTR2)
   Galactosyl-glucosyl-inner core oligosaccharide lipid A + UDPglucose → Glucosyl-galactosyl-glucosyl-inner core oligosaccharide lipid A + H+ + UDP  (cytosol)

24. Glucosyltransferase III (LPS core synthesis) (GLCTR3)
   Glucosyl-galactosyl-glucosyl-inner core oligosaccharide lipid A + UDPglucose → Glucosyl-glucosyl-galactosyl-glucosyl-inner core oligosaccharide lipid A + H+ + UDP  (cytosol)

25. Heptosyltransferase IV (LPS core synthesis) (HEPT4), EC 2.4.1.56
   ADP-L-glycero-D-manno-heptose + Glucosyl-glucosyl-galactosyl-glucosyl-inner core oligosaccharide lipid A → ADP + Core oligosaccharide lipid A + H+  (cytosol)

26. Core oligosaccharide lipid A transport via ABC system (periplasm) (COLIPAabcpp)
   ATP [cytosol] + Core oligosaccharide lipid A [cytosol] + H2O [cytosol] → ADP [cytosol] + H+ [cytosol] + Phosphate [cytosol] + Core oligosaccharide lipid A [periplasm]
   Genes: WP_020399007.1

27. Core oligosaccharide lipid A transport via vector (periplasm to extracellular) (COLIPAtex)
   Core oligosaccharide lipid A [periplasm] → Core oligosaccharide lipid A [extracellular space]

28. Sedoheptulose 7-phosphate isomerase (S7PI), EC 5.3.1.28
   Sedoheptulose 7-phosphate → D-Glycero-D-manno-heptose 7-phosphate  (cytosol)
   Genes: WP_020400166.1

29. D-glycero-D-manno-heptose 7-phosphate kinase (GMHEPK)
   ATP + D-Glycero-D-manno-heptose 7-phosphate → ADP + D-Glycero-D-manno-heptose 1,7-bisphosphate + H+  (cytosol)
   Genes: WP_020401523.1

30. D-glycero-D-manno-heptose 1,7-bisphosphate phosphatase (GMHEPPA)
   D-Glycero-D-manno-heptose 1,7-bisphosphate + H2O → D-Glycero-D-manno-heptose 1-phosphate + Phosphate  (cytosol)
   Genes: WP_020400477.1 or WP_081611549.1

31. D-glycero-D-manno-hepose 1-phosphate adenyltransferase (GMHEPAT), EC 2.7.7.70
   ATP + D-Glycero-D-manno-heptose 1-phosphate + H+ → ADP-D-glycero-D-manno-heptose + Diphosphate  (cytosol)
   Genes: WP_020401523.1

32. ADP-D-glycero-D-manno-heptose epimerase (AGMHE), EC 5.1.3.20
   ADP-D-glycero-D-manno-heptose → ADP-L-glycero-D-manno-heptose  (cytosol)
   Genes: WP_020398740.1

Genes: WP_020398740.1, WP_020399007.1, WP_020401523.1, WP_020400477.1, WP_081611549.1, WP_020401512.1, WP_020397828.1, WP_020397829.1, WP_020397830.1, WP_020400166.1, WP_020398001.1